Organism: Oryza sativa Kitaake
Source: MapMan bin assignment (PLAZA 5.0)

Genes assigned to this bin (3):
- OsKitaake06g269500
- OsKitaake09g055500
- OsKitaake02g037100

MapMan bin: Protein homeostasis > ubiquitin-proteasome system > 26S proteasome > 19S regulatory particle > non-ATPase components > regulatory component RPN1
Identifier: 19.2.5.2.2.1
Parent bin: Protein homeostasis > ubiquitin-proteasome system > 26S proteasome > 19S regulatory particle > non-ATPase components
